Pentose phosphate pathway in Corynebacterium haematomassiliense

Class: Carbohydrate degradation. Proteins placed by automatic annotation (unreviewed entries).

Sub-pathway: D-glyceraldehyde 3-phosphate and beta-D-fructose 6-phosphate from D-ribose 5-phosphate and D-xylulose 5-phosphate (non-oxidative stage)
Step 2 of 3: transaldolase (EC 2.2.1.2). Genes: tal (H0193_02875, A0A7W2I378)
  D-sedoheptulose 7-phosphate + D-glyceraldehyde 3-phosphate = D-erythrose 4-phosphate + beta-D-fructose 6-phosphate [RHEA:17053]

Sub-pathway: D-ribulose 5-phosphate from D-glucose 6-phosphate (oxidative stage)
Step 1 of 3: glucose-6-phosphate dehydrogenase (NADP(+)) (EC 1.1.1.49); glucose-6-phosphate dehydrogenase [NAD(P)(+)] (EC 1.1.1.363). Genes: zwf (H0193_02880, A0A7W2I369)
  D-glucose 6-phosphate + NADP(+) = 6-phospho-D-glucono-1,5-lactone + NADPH + H(+) [RHEA:15841]
Step 2 of 3: 6-phosphogluconolactonase (EC 3.1.1.31). Genes: pgl (H0193_02890, A0A7W2E9W6)
  6-phospho-D-glucono-1,5-lactone + H2O = 6-phospho-D-gluconate + H(+) [RHEA:12556]
Step 3 of 3: phosphogluconate dehydrogenase (NADP(+)-dependent, decarboxylating) (EC 1.1.1.44). Genes: gndA (H0193_02455, A0A7W2E9M2)
  6-phospho-D-gluconate + NADP(+) = D-ribulose 5-phosphate + CO2 + NADPH [RHEA:10116]
